One subsystem of EMBL GEMs Romboutsia lituseburensis DSM 797, a genome-scale metabolic model of Romboutsia lituseburensis DSM 797: 3 reactions and 2 genes.
The model file names no subsystems; reactions are grouped by the subsystem or pathway that their identifiers have in BiGG, VMH, KEGG or MetaCyc, so a group may be only a fragment of its pathway.

- Alpha-D-Galactose 1-phosphate + H+ + UTP ⇌ Diphosphate + UDPgalactose in the cytosol. Galactose 1 phosphate uridylyltransferase (EC 2.7.7.64), encoded by WP_092724613.1 or WP_092724885.1.
- H2O + Tryptophanyl-beta-D-glucuronide → D-Glucuronate + H+ + L-Tryptophan in the cytosol. Beta-glucuronidase (tryptophanyl), no gene assigned.
- L-Tryptophan + UDP-D-glucuronate ⇌ UDP + Tryptophanyl-beta-D-glucuronide in the cytosol. Glucuronosyltransferase (tryptophanyl), no gene assigned.

Genes: WP_092724613.1, WP_092724885.1

Subsystem: Galactose metabolism